Organism: Euhalothece natronophila Z-M001, genome GCF_007904085.1 (Cyanobacteriota); 10 of 12 orthologous groups of one pathway present.

- ArgA, N-acetylglutamate synthase (COG1246; EC 2.3.1.1): FRE64_RS07665 (WP_146295426.1, 213 aa), FRE64_RS11725 (WP_146296413.1, 164 aa)
- ArgJ, Glutamate N-acetyltransferase (ornithine transacetylase) (COG1364; EC 2.3.1.1;EC 2.3.1.35): FRE64_RS06030 (WP_146295124.1, 413 aa)
- ArgB, N-acetylglutamate kinase (COG0548; EC 2.7.2.8): FRE64_RS04565 (WP_146294871.1, 299 aa)
- ArgC, N-acetyl-gamma-glutamylphosphate reductase (COG0002; EC 1.2.1.38): FRE64_RS00255 (WP_146294123.1, 352 aa)
- ArgD, Acetylornithine aminotransferase (COG4992; EC 2.6.1.11;EC 2.6.1.17): FRE64_RS07860 (WP_146295461.1, 407 aa)
- CarA, Carbamoylphosphate synthase small subunit (COG0505; EC 6.3.5.5): FRE64_RS15680 (WP_146297088.1, 395 aa)
- CarB, Carbamoylphosphate synthase large subunit (COG0458; EC 6.3.5.5): FRE64_RS00055 (WP_146297219.1, 1083 aa)
- ArgF, Ornithine carbamoyltransferase (COG0078; EC 2.1.3.3): FRE64_RS14730 (WP_146296922.1, 303 aa)
- ArgG, Argininosuccinate synthase (COG0137; EC 6.3.4.5): FRE64_RS07705 (WP_146295434.1, 400 aa)
- ArgH, Argininosuccinate lyase (COG0165; EC 4.3.2.1): FRE64_RS10275 (WP_146295989.1, 462 aa)
Not found in this genome: ArgD (COG0160), ArgE (COG0624)

Pathway or system: Arginine biosynthesis.
